Pathway: Exopolysaccharide biosynthesis - Geobacillus stearothermophilus
KEGG pathway gse00543
Organism: Geobacillus stearothermophilus (Prokaryotes > Bacteria > Bacilli > Geobacillus)
Derived from the reference map by orthology, which does not show that the pathway is active here.
Class: Metabolism > Glycan biosynthesis and metabolism

Extracellular polysaccharides or exopolysaccharides (EPS) are diverse macromolecules synthesized by microorganisms and secreted into the surrounding environment. Major parts of biofilms for bacterial communities are formed by exopolysaccharides, such as colonic acid, alginate, Psl polysaccharide, poly-N-acetyl-glucosamine and vibrio polysaccharide. Other examples of EPSs include amylovoran and stewartan in plant-pathogenic bacteria, as well as industrially used xanthan.

Genes:
GT50_07710: glycosyl transferase [K02851; EC 2.7.8.33, 2.7.8.35]
GT50_11575: glycosyl transferase family 1 [K20999]
GT50_01105: glycosyl transferase [K11936; EC 2.4.1.-]
GT50_09910: serine acetyltransferase [K00640; EC 2.3.1.30]
